Organism: Bradyrhizobium valentinum. Proteins placed by automatic annotation (unreviewed entries).

Sub-pathway: 2-oxobutanoate from pyruvate
Step 1 of 3: (R)-citramalate synthase (EC 2.3.3.21). Genes: CP49_12555 (A0A0R3LY79)
  pyruvate + acetyl-CoA + H2O = (3R)-citramalate + CoA + H(+) [RHEA:19045]

Sub-pathway: L-isoleucine from 2-oxobutanoate
Step 1 of 4: acetolactate synthase (EC 2.2.1.6). Genes: CP49_39035 (A0A0R3KKN0), CP49_39045 (A0A0R3LT93)
  2 pyruvate + H(+) = (2S)-2-acetolactate + CO2 [RHEA:25249]
Step 2 of 4: ketol-acid reductoisomerase (NADP(+)) (EC 1.1.1.86); ketol-acid reductoisomerase [NAD(P)(+)] (EC 1.1.1.383). Genes: ilvC (CP49_39015, A0A0R3LTI6)
  (2R)-2,3-dihydroxy-3-methylbutanoate + NADP(+) = (2S)-2-acetolactate + NADPH + H(+) [RHEA:22068]
  (2R,3R)-2,3-dihydroxy-3-methylpentanoate + NADP(+) = (S)-2-ethyl-2-hydroxy-3-oxobutanoate + NADPH + H(+) [RHEA:13493]
Step 3 of 4: dihydroxy-acid dehydratase (EC 4.2.1.9). Genes: ilvD (CP49_16645, A0A0R3KYA7), ilvD (CP49_20170, A0A0R3L723)
  (2R,3R)-2,3-dihydroxy-3-methylpentanoate = (S)-3-methyl-2-oxopentanoate + H2O [RHEA:27694]
  (2R)-2,3-dihydroxy-3-methylbutanoate = 3-methyl-2-oxobutanoate + H2O [RHEA:24809]
Step 4 of 4: branched-chain-amino-acid transaminase (EC 2.6.1.42). Genes: CP49_26335 (A0A0R3L213)
  L-isoleucine + 2-oxoglutarate = (S)-3-methyl-2-oxopentanoate + L-glutamate [RHEA:24801]
  L-valine + 2-oxoglutarate = 3-methyl-2-oxobutanoate + L-glutamate [RHEA:24813]
  L-leucine + 2-oxoglutarate = 4-methyl-2-oxopentanoate + L-glutamate [RHEA:18321]

Pathway: L-isoleucine biosynthesis (amino-acid biosynthesis) in Bradyrhizobium valentinum.
